TRNA-queuosine biosynthesis in Achromobacter pestifer

Class: tRNA modification. Proteins placed by automatic annotation (unreviewed entries).

Member: preQ1 synthase (EC 1.7.1.13). Genes: queF (LMG3431_01818, A0A6S6YR99), queF (FOC84_24015, A0A7D4E4A0)
  7-aminomethyl-7-carbaguanine + 2 NADP(+) = 7-cyano-7-carbaguanine + 2 NADPH + 3 H(+) [RHEA:13409]
Member: tRNA-guanosine(34) preQ1 transglycosylase (EC 2.4.2.29). Genes: tgt (LMG3431_05124, A0A6S6ZWW6), tgt (FOC84_20270, A0A7D4I9W9)
  7-aminomethyl-7-carbaguanine + guanosine(34) in tRNA = 7-aminomethyl-7-carbaguanosine(34) in tRNA + guanine [RHEA:24104]
Member: S-adenosylmethionine:tRNA ribosyltransferase-isomerase (EC 2.4.99.17). Genes: queA (LMG3431_05125, A0A6S7B2Z2), queA (FOC84_20275, A0A7D4IJS4)
  7-aminomethyl-7-carbaguanosine(34) in tRNA + S-adenosyl-L-methionine = epoxyqueuosine(34) in tRNA + adenine + L-methionine + 2 H(+) [RHEA:32155]
Member: epoxyqueuosine reductase (EC 1.17.99.6). Genes: queH (LMG3431_04411, A0A6S6ZII0), queH (FOC84_02280, A0A7D4DYS8)
  epoxyqueuosine(34) in tRNA + AH2 = queuosine(34) in tRNA + A + H2O [RHEA:32159]
